UDP-L-arabinose biosynthesis in Capsella rubella

Organism: Capsella rubella. PlantSEED functional roles with their genes and reactions; genes were assigned by protein similarity to curated Arabidopsis enzymes.

UDP-arabinose 4-epimerase (EC 5.1.3.5)
  genes: Carubv10026495m, Carubv10023266m, Carubv10009466m, Carubv10004939m
  UDP-L-arabinose <=> UDP-xylose
UDP-sugar pyrophosphorylase (EC 2.7.7.64)
  genes: Carubv10026051m, Carubv10024537m
  UTP + H+ + beta-L-Arabinose 1-phosphate <=> PPi + UDP-L-ARABINOSE
  PPi + UDPgalacturonate <=> UTP + H+ + D-Galacturonate 1-phosphate
  UTP + H+ + 1-Phospho-alpha-D-glucuronate <=> PPi + UDPglucuronate
L-arabinokinase (EC 2.7.1.46)
  genes: Carubv10006626m
  ATP + alpha-L-Arabinose <=> ADP + H+ + beta-L-Arabinose 1-phosphate

Class: Carbohydrates

MetaCyc pathways covered: UDP-β-L-arabinose biosynthesis I (from UDP-α-D-xylose); UDP-β-L-arabinose biosynthesis II (from β-L-arabinose)